A KEGG organism pathway
Organism: Variovorax paradoxus B4 (Prokaryotes > Bacteria > Betaproteobacteria > Variovorax)
Derived from the reference map by orthology, which does not show that the pathway is active here.

Interactions and regulation (reference wiring, genes placed by orthology)
* cheA activates cheY and cheB1/cheB2 by phosphorylation.
* cheB1/cheB2 activates and inhibits VAPA_1c07540 [mcp] group (VAPA_1c07540 [mcp], VAPA_1c43400 [mcp], VAPA_1c43410 [mcp], VAPA_1c43430 [mcp], VAPA_1c43440 [mcp], VAPA_1c43460 [mcp]) and VAPA_1c43450 [aer] by demethylation.
* VAPA_1c43450 [aer] activates the complex of cheW1/cheW2 + cheA.
* VAPA_1c07540 [mcp] group activates the complex of cheW1/cheW2 + cheA.
* cheY acts indirectly on the complex of fliN + fliM + fliG.
* The complex of fliN + fliM + fliG acts indirectly on the complex of motA + VAPA_1c43130 [motB].
* cheD activates VAPA_1c07540 [mcp] group and VAPA_1c43450 [aer].
* cheR1/cheR2 activates and inhibits VAPA_1c07540 [mcp] group and VAPA_1c43450 [aer] by methylation.
* cheZ inhibits cheY by dephosphorylation.
* fliN inhibits cheY by dephosphorylation.
* D-Ribose activates rbsB group (rbsB, VAPA_1c04510 [rbsB], VAPA_1c47800 [rbsB], VAPA_1c50470 [rbsB], VAPA_2c06640 [rbsB]).
* Dipeptide activates dppA.

Genes
* VAPA_1c07540: methyl-accepting chemotaxis protein [K03406]
* VAPA_1c43400: putative methyl-accepting chemotaxis protein [K03406]
* VAPA_1c43410: putative methyl-accepting chemotaxis protein [K03406]
* VAPA_1c43430: putative methyl-accepting chemotaxis protein [K03406]
* VAPA_1c43440: putative methyl-accepting chemotaxis protein [K03406]
* VAPA_1c43460: putative methyl-accepting chemotaxis protein [K03406]
* VAPA_1c43450: putative aerotaxis receptor [K03776]
* rbsB (VAPA_1c04100): putative ribose ABC transporter, ribose-binding protein RbsB [K10439]
* VAPA_1c04510: putative ribose ABC transporter, ribose-binding protein [K10439]
* VAPA_1c47800: putative ribose ABC transporter, ribose-binding protein [K10439]
* VAPA_1c50470: ABC transporter, sugar-binding protein [K10439]
* VAPA_2c06640: putative sugar ABC transporter, sugar-binding protein [K10439]
* dppA (VAPA_1c04770): dipeptide ABC transporter, dipeptide-binding protein DppA [K12368]
* cheA (VAPA_1c43120): chemotaxis protein CheA [K03407; EC 2.7.13.3]
* cheW1 (VAPA_1c43420): putative chemotaxis protein CheW [K03408]
* cheW2 (VAPA_1c43470): putative chemotaxis protein CheW [K03408]
* cheY (VAPA_1c43070): putative chemotaxis protein CheY [K03413]
* cheZ (VAPA_1c43060): putative chemotaxis phosphatase CheZ [K03414]
* cheB1 (VAPA_1c27500): putative chemotaxis protein-glutamate methylesterase CheB [K03412; EC 3.1.1.61, 3.5.1.44]
* cheB2 (VAPA_1c43080): chemotaxis response regulator protein-glutamate methylesterase CheB [K03412; EC 3.1.1.61, 3.5.1.44]
* cheD (VAPA_1c43090): putative chemoreceptor glutamine deamidase CheD [K03411; EC 3.5.1.44]
* cheR1 (VAPA_1c27490): putative chemotaxis protein methyltransferase CheR [K00575; EC 2.1.1.80]
* cheR2 (VAPA_1c43100): putative chemotaxis protein methyltransferase CheR [K00575; EC 2.1.1.80]
* fliG (VAPA_1c43260): flagellar motor switch protein FliG [K02410]
* fliM (VAPA_1c43320): flagellar motor switch protein FliM [K02416]
* fliN (VAPA_1c43330): putative flagellar motor switch protein FliN [K02417]
* motA (VAPA_1c43140): motility protein A [K02556]
* VAPA_1c43130: putative motility protein B [K02557]

Name of this pathway: Bacterial chemotaxis - Variovorax paradoxus B4
KEGG pathway vpd02030
Class: Cellular Processes > Cell motility
